Zpz_sc01322.1.g00090.1.sm.mkhc targets (part 1 of 3)
Zoysia pacifica, PlantRegMap

Genes with the motif in their promoter (2034):
Zpz_sc01720.1.g00070.1.sm.mkhc, Zpz_sc00050.1.g00950.1.am.mk, Zpz_sc00175.1.g00560.1.sm.mk, Zpz_sc00857.1.g00120.1.am.mk, Zpz_sc01230.1.g00020.1.am.mkhc, Zpz_sc00639.1.g00130.1.am.mk, Zpz_sc00569.1.g00330.1.am.mk, Zpz_sc03558.1.g00010.1.am.mk, Zpz_sc00634.1.g00150.1.am.mkhc, Zpz_sc01721.1.g00120.1.am.mk, Zpz_sc05421.1.g00010.1.am.mk, Zpz_sc00610.1.g00180.1.sm.mk, Zpz_sc04532.1.g00020.1.sm.mk, Zpz_sc00607.1.g00310.1.sm.mkhc, Zpz_sc01101.1.g00180.1.am.mkhc, Zpz_sc01634.1.g00070.1.sm.mk, Zpz_sc00655.1.g00170.1.sm.mkhc, Zpz_sc00722.1.g00110.1.am.mkhc, Zpz_sc01899.1.g00040.1.sm.mkhc, Zpz_sc00771.1.g00100.1.am.mk, Zpz_sc00031.1.g00420.1.am.mk, Zpz_sc05328.1.g00010.1.am.mk, Zpz_sc01480.1.g00070.1.am.mk, Zpz_sc03480.1.g00010.1.am.mk, Zpz_sc00874.1.g00100.1.sm.mk,
Zpz_sc00147.1.g00110.1.am.mk, Zpz_sc02116.1.g00150.1.am.mk, Zpz_sc00148.1.g00030.1.sm.mk, Zpz_sc05824.1.g00010.1.sm.mk, Zpz_sc01583.1.g00010.1.am.mk, Zpz_sc00198.1.g00120.1.am.mkhc, Zpz_sc01105.1.g00190.1.sm.mk, Zpz_sc00001.1.g01560.1.am.mk, Zpz_sc00459.1.g00250.1.sm.mk, Zpz_sc00175.1.g00650.1.sm.mk, Zpz_sc00008.1.g01220.1.sm.mk, Zpz_sc01784.1.g00020.1.am.mk, Zpz_sc00101.1.g00190.1.sm.mk, Zpz_sc02250.1.g00060.1.am.mk, Zpz_sc06068.1.g00010.1.am.mk, Zpz_sc01905.1.g00030.1.am.mk, Zpz_sc00051.1.g00170.1.am.mk, Zpz_sc03813.1.g00020.1.sm.mkhc, Zpz_sc00031.1.g00020.1.am.mk, Zpz_sc01028.1.g00050.1.sm.mk, Zpz_sc02718.1.g00010.1.am.mk, Zpz_sc00784.1.g00160.1.am.mk, Zpz_sc02196.1.g00040.1.am.mk, Zpz_sc05405.1.g00010.1.am.mkhc, Zpz_sc00483.1.g00430.1.am.mkhc,
Zpz_sc00641.1.g00050.1.sm.mk, Zpz_sc04952.1.g00030.1.am.mk, Zpz_sc00371.1.g00400.1.sm.mkhc, Zpz_sc00060.1.g00500.1.am.mk, Zpz_sc00404.1.g00040.1.sm.mkhc, Zpz_sc06243.1.g00020.1.sm.mk, Zpz_sc00196.1.g00220.1.sm.mkhc, Zpz_sc02273.1.g00080.1.am.mk, Zpz_sc00776.1.g00060.1.am.mk, Zpz_sc00869.1.g00070.1.sm.mk, Zpz_sc00030.1.g00590.1.am.mk, Zpz_sc00035.1.g00010.1.am.mk, Zpz_sc00076.1.g00010.1.sm.mk, Zpz_sc00937.1.g00140.1.am.mk, Zpz_sc00409.1.g00060.1.am.mk, Zpz_sc00310.1.g00220.1.am.mkhc, Zpz_sc00669.1.g00010.1.am.mk, Zpz_sc07960.1.g00010.1.am.mk, Zpz_sc00274.1.g00470.1.am.mk, Zpz_sc02456.1.g00110.1.am.mk, Zpz_sc01523.1.g00080.1.am.mk, Zpz_sc01731.1.g00040.1.am.mk, Zpz_sc08172.1.g00010.1.sm.mk, Zpz_sc00044.1.g00060.1.sm.mkhc, Zpz_sc02059.1.g00080.1.am.mk,
Zpz_sc00826.1.g00040.1.am.mk, Zpz_sc04047.1.g00030.1.am.mk, Zpz_sc02915.1.g00020.1.sm.mk, Zpz_sc02482.1.g00010.1.am.mk, Zpz_sc03279.1.g00100.1.am.mk, Zpz_sc02504.1.g00010.1.am.mkhc, Zpz_sc02907.1.g00040.1.am.mk, Zpz_sc01051.1.g00030.1.am.mkhc, Zpz_sc06285.1.g00010.1.am.mk, Zpz_sc00654.1.g00110.1.am.mk, Zpz_sc00107.1.g00400.1.am.mk, Zpz_sc01335.1.g00160.1.am.mk, Zpz_sc00634.1.g00220.1.am.mk, Zpz_sc01283.1.g00120.1.am.mkhc, Zpz_sc00014.1.g00630.1.sm.mk, Zpz_sc00553.1.g00150.1.am.mk, Zpz_sc00316.1.g00160.1.am.mkhc, Zpz_sc01090.1.g00090.1.am.mkhc, Zpz_sc00479.1.g00170.1.sm.mk, Zpz_sc01368.1.g00120.1.sm.mk, Zpz_sc01935.1.g00100.1.am.mk, Zpz_sc03237.1.g00040.1.sm.mkhc, Zpz_sc02182.1.g00040.1.am.mk, Zpz_sc01028.1.g00090.1.sm.mk, Zpz_sc00077.1.g00020.1.sm.mkhc,
Zpz_sc00228.1.g00040.1.sm.mkhc, Zpz_sc00882.1.g00080.1.am.mk, Zpz_sc00391.1.g00310.1.sm.mk, Zpz_sc02585.1.g00020.1.am.mk, Zpz_sc00272.1.g00060.1.am.mk, Zpz_sc02537.1.g00010.1.sm.mk, Zpz_sc00020.1.g00890.1.es.mkhc, Zpz_sc04364.1.g00020.1.am.mk, Zpz_sc00119.1.g00040.1.sm.mk, Zpz_sc00708.1.g00100.1.sm.mkhc, Zpz_sc03350.1.g00010.1.am.mk, Zpz_sc01779.1.g00180.1.am.mk, Zpz_sc01731.1.g00060.1.sm.mkhc, Zpz_sc06664.1.g00010.1.sm.mk, Zpz_sc00738.1.g00100.1.sm.mkhc, Zpz_sc02360.1.g00030.1.am.mk, Zpz_sc00648.1.g00140.1.am.mk, Zpz_sc00359.1.g00020.1.am.mk, Zpz_sc00592.1.g00330.1.am.mk, Zpz_sc00168.1.g00680.1.am.mk, Zpz_sc01237.1.g00140.1.am.mk, Zpz_sc00628.1.g00350.1.am.mk, Zpz_sc00432.1.g00130.1.sm.mk, Zpz_sc00527.1.g00270.1.sm.mk, Zpz_sc00917.1.g00120.1.am.mk,
Zpz_sc00002.1.g01790.1.am.mk, Zpz_sc00481.1.g00320.1.sm.mkhc, Zpz_sc00128.1.g00070.1.sm.mk, Zpz_sc00036.1.g00220.1.am.mk, Zpz_sc01738.1.g00010.1.am.mk, Zpz_sc00560.1.g00260.1.sm.mk, Zpz_sc05038.1.g00040.1.sm.mkhc, Zpz_sc01937.1.g00140.1.sm.mkhc, Zpz_sc00295.1.g00110.1.am.mk, Zpz_sc00359.1.g00220.1.am.mk, Zpz_sc00965.1.g00070.1.es.mkhc, Zpz_sc03929.1.g00010.1.am.mk, Zpz_sc00016.1.g01090.1.sm.mk, Zpz_sc00035.1.g00370.1.sm.mkhc, Zpz_sc00003.1.g00710.1.sm.mk, Zpz_sc00063.1.g00230.1.sm.mkhc, Zpz_sc03409.1.g00010.1.am.mk, Zpz_sc05629.1.g00010.1.am.mk, Zpz_sc03647.1.g00030.1.am.mk, Zpz_sc01186.1.g00040.1.sm.mk, Zpz_sc00440.1.g00220.1.am.mk, Zpz_sc04062.1.g00010.1.sm.mkhc, Zpz_sc02245.1.g00020.1.sm.mk, Zpz_sc01064.1.g00130.1.sm.mkhc, Zpz_sc04132.1.g00060.1.am.mk,
Zpz_sc00702.1.g00030.1.am.mk, Zpz_sc01081.1.g00060.1.sm.mk, Zpz_sc02997.1.g00040.1.sm.mkhc, Zpz_sc01126.1.g00100.1.sm.mk, Zpz_sc03880.1.g00010.1.am.mk, Zpz_sc05181.1.g00010.1.am.mk, Zpz_sc02913.1.g00050.1.sm.mkhc, Zpz_sc00069.1.g00210.1.am.mk, Zpz_sc02642.1.g00010.1.sm.mk, Zpz_sc06842.1.g00010.1.am.mk, Zpz_sc00212.1.g00130.1.am.mk, Zpz_sc00192.1.g00290.1.sm.mk, Zpz_sc01109.1.g00060.1.es.mkhc, Zpz_sc00588.1.g00260.1.sm.mk, Zpz_sc00409.1.g00100.1.am.mk, Zpz_sc00258.1.g00100.1.sm.mkhc, Zpz_sc03666.1.g00050.1.am.mk, Zpz_sc00588.1.g00080.1.sm.mk, Zpz_sc00376.1.g00060.1.am.mk, Zpz_sc01610.1.g00240.1.am.mkhc, Zpz_sc00039.1.g00810.1.sm.mk, Zpz_sc05001.1.g00030.1.am.mk, Zpz_sc00618.1.g00040.1.sm.mk, Zpz_sc00374.1.g00270.1.sm.mkhc, Zpz_sc00475.1.g00330.1.sm.mk,
Zpz_sc00218.1.g00010.1.sm.mk, Zpz_sc04918.1.g00010.1.am.mk, Zpz_sc01558.1.g00040.1.am.mk, Zpz_sc01238.1.g00040.1.sm.mkhc, Zpz_sc03834.1.g00020.1.sm.mkhc, Zpz_sc01184.1.g00010.1.sm.mk, Zpz_sc00120.1.g00050.1.am.mk, Zpz_sc00021.1.g00090.1.am.mk, Zpz_sc01619.1.g00110.1.sm.mkhc, Zpz_sc02735.1.g00060.1.am.mk, Zpz_sc00319.1.g00110.1.am.mk, Zpz_sc03706.1.g00010.1.am.mkhc, Zpz_sc01498.1.g00110.1.sm.mk, Zpz_sc02563.1.g00080.1.sm.mk, Zpz_sc01151.1.g00070.1.sm.mk, Zpz_sc06573.1.g00010.1.am.mk, Zpz_sc01948.1.g00090.1.am.mk, Zpz_sc02548.1.g00080.1.sm.mk, Zpz_sc03869.1.g00020.1.am.mk, Zpz_sc03332.1.g00010.1.am.mk, Zpz_sc02729.1.g00010.1.sm.mk, Zpz_sc00503.1.g00060.1.sm.mkhc, Zpz_sc01276.1.g00110.1.am.mk, Zpz_sc00557.1.g00070.1.am.mk, Zpz_sc00149.1.g00010.1.am.mk,
Zpz_sc00777.1.g00270.1.am.mk, Zpz_sc00119.1.g00170.1.am.mk, Zpz_sc00058.1.g00060.1.am.mk, Zpz_sc00521.1.g00110.1.sm.mkhc, Zpz_sc00691.1.g00030.1.sm.mk, Zpz_sc02090.1.g00040.1.sm.mkhc, Zpz_sc00052.1.g00220.1.sm.mkhc, Zpz_sc00021.1.g00420.1.am.mk, Zpz_sc01003.1.g00080.1.sm.mkhc, Zpz_sc00645.1.g00170.1.am.mk, Zpz_sc00495.1.g00050.1.sm.mkhc, Zpz_sc01057.1.g00090.1.sm.mk, Zpz_sc00924.1.g00110.1.am.mk, Zpz_sc00019.1.g00590.1.sm.mk, Zpz_sc01076.1.g00050.1.sm.mkhc, Zpz_sc00091.1.g00560.1.sm.mkhc, Zpz_sc02391.1.g00060.1.am.mk, Zpz_sc00524.1.g00050.1.sm.mkhc, Zpz_sc00022.1.g00950.1.sm.mkhc, Zpz_sc00031.1.g00560.1.sm.mkhc, Zpz_sc03086.1.g00060.1.am.mk, Zpz_sc03889.1.g00010.1.am.mk, Zpz_sc00670.1.g00040.1.am.mk, Zpz_sc00533.1.g00030.1.am.mk, Zpz_sc00636.1.g00170.1.sm.mkhc,
Zpz_sc01885.1.g00030.1.sm.mkhc, Zpz_sc00339.1.g00130.1.sm.mkhc, Zpz_sc03170.1.g00060.1.am.mk, Zpz_sc00229.1.g00150.1.sm.mk, Zpz_sc02682.1.g00050.1.am.mk, Zpz_sc00023.1.g00200.1.am.mk, Zpz_sc00208.1.g00180.1.am.mk, Zpz_sc01401.1.g00110.1.am.mk, Zpz_sc00496.1.g00110.1.am.mk, Zpz_sc01136.1.g00010.1.sm.mkhc, Zpz_sc03590.1.g00060.1.sm.mkhc, Zpz_sc00941.1.g00040.1.am.mk, Zpz_sc00315.1.g00370.1.sm.mkhc, Zpz_sc00357.1.g00090.1.am.mk, Zpz_sc00094.1.g00300.1.am.mk, Zpz_sc02525.1.g00010.1.sm.mkhc, Zpz_sc01946.1.g00090.1.sm.mkhc, Zpz_sc03881.1.g00020.1.am.mkhc, Zpz_sc03764.1.g00010.1.am.mk, Zpz_sc00323.1.g00130.1.am.mkhc, Zpz_sc01284.1.g00080.1.am.mkhc, Zpz_sc07043.1.g00010.1.am.mk, Zpz_sc00046.1.g00230.1.sm.mk, Zpz_sc00159.1.g00020.1.am.mk, Zpz_sc01644.1.g00080.1.sm.mk,
Zpz_sc01037.1.g00010.1.sm.mk, Zpz_sc00042.1.g00420.1.am.mk, Zpz_sc01313.1.g00090.1.am.mk, Zpz_sc00217.1.g00250.1.am.mk, Zpz_sc04151.1.g00020.1.sm.mk, Zpz_sc01382.1.g00110.1.sm.mk, Zpz_sc00830.1.g00060.1.am.mk, Zpz_sc00068.1.g00390.1.sm.mk, Zpz_sc03216.1.g00030.1.am.mk, Zpz_sc06353.1.g00010.1.am.mk, Zpz_sc05700.1.g00010.1.am.mk, Zpz_sc07164.1.g00010.1.sm.mk, Zpz_sc01950.1.g00030.1.am.mk, Zpz_sc00816.1.g00080.1.sm.mkhc, Zpz_sc02478.1.g00030.1.es.mkhc, Zpz_sc03061.1.g00090.1.am.mk, Zpz_sc00313.1.g00250.1.sm.mkhc, Zpz_sc01370.1.g00010.1.am.mk, Zpz_sc05769.1.g00020.1.am.mk, Zpz_sc03406.1.g00010.1.am.mk, Zpz_sc01876.1.g00050.1.am.mkhc, Zpz_sc01977.1.g00160.1.am.mk, Zpz_sc02294.1.g00010.1.am.mk, Zpz_sc00312.1.g00150.1.sm.mk, Zpz_sc00784.1.g00080.1.sm.mkhc,
Zpz_sc04031.1.g00010.1.am.mk, Zpz_sc00659.1.g00160.1.am.mk, Zpz_sc02171.1.g00040.1.am.mk, Zpz_sc00180.1.g00180.1.sm.mk, Zpz_sc00060.1.g00740.1.es.mkhc, Zpz_sc01093.1.g00120.1.sm.mkhc, Zpz_sc04213.1.g00020.1.am.mk, Zpz_sc03480.1.g00020.1.sm.mk, Zpz_sc01163.1.g00160.1.sm.mkhc, Zpz_sc00659.1.g00190.1.sm.mkhc, Zpz_sc03758.1.g00080.1.am.mk, Zpz_sc10440.1.g00010.1.am.mk, Zpz_sc01299.1.g00020.1.am.mkhc, Zpz_sc02539.1.g00030.1.am.mk, Zpz_sc00013.1.g01100.1.sm.mk, Zpz_sc00348.1.g00130.1.am.mk, Zpz_sc01381.1.g00200.1.sm.mkhc, Zpz_sc00209.1.g00620.1.am.mk, Zpz_sc02427.1.g00010.1.sm.mkhc, Zpz_sc02581.1.g00080.1.am.mk, Zpz_sc00781.1.g00030.1.am.mkhc, Zpz_sc01595.1.g00040.1.am.mk, Zpz_sc02917.1.g00040.1.am.mkhc, Zpz_sc00057.1.g00150.1.am.mk, Zpz_sc03893.1.g00040.1.sm.mkhc,
Zpz_sc00045.1.g00210.1.sm.mk, Zpz_sc00520.1.g00140.1.sm.mk, Zpz_sc00406.1.g00090.1.sm.mk, Zpz_sc02364.1.g00070.1.sm.mkhc, Zpz_sc01005.1.g00190.1.sm.mkhc, Zpz_sc02461.1.g00050.1.sm.mkhc, Zpz_sc03658.1.g00020.1.am.mk, Zpz_sc00312.1.g00160.1.am.mk, Zpz_sc03116.1.g00010.1.am.mk, Zpz_sc01280.1.g00130.1.sm.mk, Zpz_sc01455.1.g00160.1.sm.mk, Zpz_sc00205.1.g00100.1.am.mkhc, Zpz_sc00441.1.g00070.1.sm.mkhc, Zpz_sc05259.1.g00020.1.am.mk, Zpz_sc01799.1.g00090.1.am.mk, Zpz_sc00039.1.g00200.1.am.mk, Zpz_sc00277.1.g00090.1.sm.mkhc, Zpz_sc00912.1.g00120.1.sm.mkhc, Zpz_sc02006.1.g00100.1.am.mk, Zpz_sc00629.1.g00050.1.am.mk, Zpz_sc02071.1.g00100.1.am.mk, Zpz_sc00636.1.g00070.1.sm.mk, Zpz_sc01618.1.g00160.1.sm.mk, Zpz_sc02959.1.g00060.1.am.mk, Zpz_sc00466.1.g00040.1.es.mkhc,
Zpz_sc00545.1.g00050.1.sm.mkhc, Zpz_sc05707.1.g00010.1.sm.mkhc, Zpz_sc01375.1.g00050.1.am.mkhc, Zpz_sc03140.1.g00010.1.sm.mk, Zpz_sc00058.1.g00510.1.sm.mkhc, Zpz_sc02372.1.g00120.1.am.mkhc, Zpz_sc00674.1.g00050.1.sm.mkhc, Zpz_sc01168.1.g00090.1.am.mk, Zpz_sc01271.1.g00180.1.sm.mkhc, Zpz_sc01375.1.g00030.1.sm.mkhc, Zpz_sc00071.1.g00260.1.am.mk, Zpz_sc05093.1.g00020.1.sm.mkhc, Zpz_sc00004.1.g01630.1.sm.mkhc, Zpz_sc00732.1.g00160.1.sm.mkhc, Zpz_sc00776.1.g00090.1.am.mk, Zpz_sc00746.1.g00180.1.es.mkhc, Zpz_sc06195.1.g00020.1.sm.mkhc, Zpz_sc07825.1.g00010.1.sm.mk, Zpz_sc00695.1.g00140.1.am.mk, Zpz_sc00579.1.g00240.1.am.mk, Zpz_sc00863.1.g00120.1.am.mk, Zpz_sc02729.1.g00040.1.sm.mkhc, Zpz_sc01364.1.g00060.1.sm.mk, Zpz_sc05609.1.g00010.1.am.mkhc, Zpz_sc00846.1.g00070.1.am.mk,
Zpz_sc00917.1.g00220.1.am.mk, Zpz_sc00363.1.g00010.1.sm.mk, Zpz_sc00243.1.g00550.1.am.mk, Zpz_sc02957.1.g00010.1.am.mk, Zpz_sc03214.1.g00070.1.sm.mkhc, Zpz_sc04445.1.g00040.1.am.mk, Zpz_sc00008.1.g00110.1.am.mk, Zpz_sc03498.1.g00030.1.am.mk, Zpz_sc00683.1.g00120.1.am.mk, Zpz_sc00395.1.g00360.1.am.mk, Zpz_sc02709.1.g00020.1.am.mk, Zpz_sc02487.1.g00110.1.sm.mkhc, Zpz_sc01271.1.g00020.1.sm.mk, Zpz_sc00627.1.g00330.1.sm.mk, Zpz_sc01423.1.g00080.1.sm.mk, Zpz_sc00661.1.g00090.1.sm.mkhc, Zpz_sc00031.1.g00920.1.am.mkhc, Zpz_sc03023.1.g00020.1.am.mkhc, Zpz_sc00022.1.g00440.1.am.mk, Zpz_sc00190.1.g00200.1.am.mk, Zpz_sc01104.1.g00020.1.am.mk, Zpz_sc02841.1.g00030.1.am.mk, Zpz_sc00253.1.g00240.1.am.mk, Zpz_sc00802.1.g00210.1.am.mk, Zpz_sc02956.1.g00040.1.am.mk,
Zpz_sc00354.1.g00120.1.am.mk, Zpz_sc00257.1.g00220.1.sm.mk, Zpz_sc03008.1.g00010.1.sm.mk, Zpz_sc02204.1.g00050.1.sm.mkhc, Zpz_sc00130.1.g00190.1.sm.mk, Zpz_sc00866.1.g00140.1.sm.mkhc, Zpz_sc00979.1.g00180.1.am.mk, Zpz_sc00083.1.g00360.1.am.mk, Zpz_sc01112.1.g00020.1.sm.mk, Zpz_sc00296.1.g00170.1.sm.mk, Zpz_sc00422.1.g00140.1.am.mkhc, Zpz_sc01698.1.g00090.1.sm.mk, Zpz_sc03970.1.g00060.1.am.mk, Zpz_sc00701.1.g00060.1.am.mkhc, Zpz_sc01900.1.g00130.1.sm.mk, Zpz_sc01655.1.g00030.1.sm.mkhc, Zpz_sc00672.1.g00060.1.am.mk, Zpz_sc00368.1.g00160.1.am.mk, Zpz_sc00359.1.g00210.1.am.mk, Zpz_sc00902.1.g00080.1.am.mk, Zpz_sc00094.1.g00260.1.sm.mk, Zpz_sc01071.1.g00050.1.am.mk, Zpz_sc00168.1.g00510.1.am.mk, Zpz_sc01328.1.g00110.1.am.mk, Zpz_sc05832.1.g00010.1.am.mk,
Zpz_sc01601.1.g00010.1.am.mk, Zpz_sc01145.1.g00110.1.am.mk, Zpz_sc00724.1.g00120.1.sm.mk, Zpz_sc01715.1.g00040.1.am.mk, Zpz_sc00022.1.g00060.1.sm.mk, Zpz_sc01565.1.g00080.1.sm.mkhc, Zpz_sc00608.1.g00110.1.am.mk, Zpz_sc02814.1.g00040.1.am.mk, Zpz_sc05759.1.g00010.1.am.mk, Zpz_sc00372.1.g00230.1.am.mk, Zpz_sc00092.1.g00060.1.sm.mkhc, Zpz_sc02377.1.g00050.1.am.mk, Zpz_sc00889.1.g00100.1.sm.mkhc, Zpz_sc00307.1.g00170.1.am.mk, Zpz_sc00117.1.g00310.1.am.mk, Zpz_sc00028.1.g00480.1.sm.mk, Zpz_sc00466.1.g00030.1.am.mk, Zpz_sc00175.1.g00550.1.am.mk, Zpz_sc02932.1.g00090.1.sm.mkhc, Zpz_sc01731.1.g00110.1.am.mk, Zpz_sc00200.1.g00130.1.sm.mk, Zpz_sc04882.1.g00020.1.am.mk, Zpz_sc03072.1.g00030.1.am.mkhc, Zpz_sc01213.1.g00060.1.am.mk, Zpz_sc00365.1.g00410.1.sm.mk,
Zpz_sc00768.1.g00200.1.sm.mk, Zpz_sc00438.1.g00320.1.sm.mk, Zpz_sc00626.1.g00070.1.am.mk, Zpz_sc00039.1.g00710.1.am.mk, Zpz_sc00086.1.g00070.1.sm.mk, Zpz_sc00696.1.g00150.1.am.mk, Zpz_sc01175.1.g00070.1.sm.mkhc, Zpz_sc03326.1.g00020.1.sm.mk, Zpz_sc00796.1.g00240.1.am.mk, Zpz_sc02220.1.g00050.1.am.mkhc, Zpz_sc00998.1.g00150.1.am.mk, Zpz_sc00425.1.g00150.1.am.mk, Zpz_sc00576.1.g00030.1.sm.mkhc, Zpz_sc00316.1.g00250.1.am.mk, Zpz_sc00005.1.g00470.1.sm.mkhc, Zpz_sc02421.1.g00010.1.am.mk, Zpz_sc00387.1.g00100.1.sm.mk, Zpz_sc02498.1.g00110.1.sm.mk, Zpz_sc01307.1.g00080.1.am.mk, Zpz_sc00210.1.g00040.1.sm.mk, Zpz_sc00373.1.g00350.1.sm.mkhc, Zpz_sc01800.1.g00040.1.sm.mkhc, Zpz_sc03882.1.g00010.1.sm.mk, Zpz_sc00086.1.g00550.1.am.mk, Zpz_sc02242.1.g00050.1.am.mk,
Zpz_sc00636.1.g00010.1.sm.mkhc, Zpz_sc00486.1.g00180.1.am.mk, Zpz_sc03852.1.g00040.1.sm.mk, Zpz_sc01753.1.g00050.1.sm.mkhc, Zpz_sc00567.1.g00230.1.am.mk, Zpz_sc00470.1.g00150.1.sm.mk, Zpz_sc00040.1.g00230.1.am.mk, Zpz_sc01866.1.g00120.1.sm.mk, Zpz_sc01218.1.g00240.1.am.mk, Zpz_sc06750.1.g00010.1.sm.mk, Zpz_sc00238.1.g00160.1.am.mk, Zpz_sc00169.1.g00110.1.sm.mkhc, Zpz_sc03339.1.g00040.1.am.mk, Zpz_sc00798.1.g00270.1.am.mk, Zpz_sc00834.1.g00080.1.sm.mk, Zpz_sc02273.1.g00040.1.sm.mk, Zpz_sc03410.1.g00030.1.am.mk, Zpz_sc00161.1.g00550.1.am.mk, Zpz_sc00064.1.g00270.1.sm.mkhc, Zpz_sc03488.1.g00050.1.sm.mk, Zpz_sc00859.1.g00220.1.am.mk, Zpz_sc00072.1.g00430.1.am.mk, Zpz_sc01722.1.g00060.1.sm.mk, Zpz_sc00760.1.g00150.1.am.mk, Zpz_sc05352.1.g00010.1.sm.mkhc,
Zpz_sc00227.1.g00180.1.am.mkhc, Zpz_sc01852.1.g00080.1.sm.mkhc, Zpz_sc01323.1.g00180.1.sm.mk, Zpz_sc02260.1.g00080.1.am.mk, Zpz_sc01759.1.g00040.1.sm.mk, Zpz_sc01446.1.g00080.1.am.mk, Zpz_sc01963.1.g00130.1.sm.mk, Zpz_sc02374.1.g00040.1.am.mk, Zpz_sc00582.1.g00130.1.am.mkhc, Zpz_sc03378.1.g00050.1.am.mk, Zpz_sc03527.1.g00040.1.sm.mk, Zpz_sc01959.1.g00120.1.am.mk, Zpz_sc06619.1.g00010.1.am.mk, Zpz_sc02173.1.g00040.1.am.mk, Zpz_sc00142.1.g00230.1.am.mk, Zpz_sc03552.1.g00020.1.am.mk, Zpz_sc00705.1.g00040.1.am.mk, Zpz_sc01354.1.g00160.1.sm.mkhc, Zpz_sc01629.1.g00050.1.sm.mk, Zpz_sc03526.1.g00090.1.am.mk, Zpz_sc01124.1.g00180.1.am.mk, Zpz_sc02256.1.g00100.1.sm.mkhc, Zpz_sc01350.1.g00090.1.am.mk, Zpz_sc00130.1.g00080.1.sm.mk, Zpz_sc00868.1.g00180.1.sm.mk,
Zpz_sc06324.1.g00020.1.am.mk, Zpz_sc00382.1.g00120.1.sm.mkhc, Zpz_sc00341.1.g00190.1.am.mk, Zpz_sc01107.1.g00160.1.sm.mk, Zpz_sc01707.1.g00030.1.sm.mk, Zpz_sc00051.1.g00210.1.am.mk, Zpz_sc01358.1.g00070.1.am.mk, Zpz_sc00257.1.g00190.1.sm.mkhc, Zpz_sc00687.1.g00340.1.sm.mk, Zpz_sc00054.1.g00210.1.am.mk, Zpz_sc00122.1.g00190.1.am.mk, Zpz_sc01069.1.g00020.1.am.mk, Zpz_sc02958.1.g00060.1.am.mkhc, Zpz_sc00469.1.g00060.1.am.mk, Zpz_sc01687.1.g00120.1.sm.mk, Zpz_sc00923.1.g00380.1.am.mk, Zpz_sc02114.1.g00120.1.am.mk, Zpz_sc01554.1.g00070.1.am.mkhc, Zpz_sc00943.1.g00160.1.sm.mkhc, Zpz_sc00760.1.g00350.1.sm.mkhc, Zpz_sc02688.1.g00050.1.sm.mk, Zpz_sc02028.1.g00010.1.am.mk, Zpz_sc03682.1.g00050.1.am.mkhc, Zpz_sc02247.1.g00020.1.am.mk, Zpz_sc01543.1.g00060.1.am.mkhc,
Zpz_sc01333.1.g00070.1.am.mk, Zpz_sc00535.1.g00160.1.sm.mk, Zpz_sc04777.1.g00020.1.am.mk, Zpz_sc02148.1.g00030.1.sm.mk, Zpz_sc00431.1.g00110.1.am.mk, Zpz_sc00187.1.g00670.1.sm.mkhc, Zpz_sc00858.1.g00140.1.sm.mk, Zpz_sc03840.1.g00020.1.am.mk, Zpz_sc02291.1.g00060.1.sm.mkhc, Zpz_sc02975.1.g00050.1.am.mkhc, Zpz_sc03492.1.g00030.1.sm.mk, Zpz_sc00971.1.g00070.1.am.mk, Zpz_sc00086.1.g00580.1.sm.mkhc, Zpz_sc00258.1.g00110.1.am.mk, Zpz_sc00060.1.g00400.1.am.mk, Zpz_sc03320.1.g00010.1.am.mk, Zpz_sc00485.1.g00230.1.es.mkhc, Zpz_sc00798.1.g00040.1.am.mk, Zpz_sc03800.1.g00020.1.am.mk, Zpz_sc00186.1.g00160.1.am.mk, Zpz_sc00161.1.g00040.1.sm.mkhc, Zpz_sc00716.1.g00150.1.sm.mkhc, Zpz_sc01719.1.g00120.1.sm.mk, Zpz_sc00625.1.g00040.1.am.mk, Zpz_sc01533.1.g00020.1.am.mk,
Zpz_sc00241.1.g00140.1.sm.mkhc, Zpz_sc06098.1.g00010.1.sm.mk, Zpz_sc00124.1.g00590.1.sm.mkhc, Zpz_sc02354.1.g00090.1.sm.mk, Zpz_sc03222.1.g00040.1.am.mk, Zpz_sc01586.1.g00080.1.sm.mkhc, Zpz_sc01719.1.g00090.1.sm.mkhc, Zpz_sc01930.1.g00080.1.am.mk, Zpz_sc01360.1.g00130.1.am.mk, Zpz_sc00764.1.g00280.1.am.mk, Zpz_sc00625.1.g00090.1.am.mk, Zpz_sc04107.1.g00030.1.am.mk, Zpz_sc00443.1.g00260.1.am.mkhc, Zpz_sc01257.1.g00010.1.am.mk, Zpz_sc02033.1.g00040.1.am.mkhc, Zpz_sc01854.1.g00050.1.sm.mk, Zpz_sc01168.1.g00120.1.am.mk, Zpz_sc01078.1.g00050.1.am.mk, Zpz_sc00934.1.g00030.1.am.mk, Zpz_sc00535.1.g00110.1.sm.mk, Zpz_sc00125.1.g00200.1.am.mk, Zpz_sc01870.1.g00030.1.sm.mkhc, Zpz_sc03899.1.g00020.1.am.mk, Zpz_sc00103.1.g00570.1.am.mk, Zpz_sc02370.1.g00020.1.es.mkhc,
Zpz_sc01906.1.g00040.1.am.mk, Zpz_sc03180.1.g00040.1.am.mk, Zpz_sc01445.1.g00190.1.am.mk, Zpz_sc01215.1.g00050.1.sm.mk, Zpz_sc03505.1.g00010.1.am.mk, Zpz_sc01278.1.g00170.1.sm.mk, Zpz_sc04180.1.g00010.1.am.mk, Zpz_sc03111.1.g00100.1.sm.mk, Zpz_sc04877.1.g00040.1.am.mk, Zpz_sc00640.1.g00070.1.am.mkhc, Zpz_sc00003.1.g00990.1.sm.mkhc, Zpz_sc00765.1.g00120.1.am.mk, Zpz_sc00096.1.g00300.1.sm.mk, Zpz_sc00152.1.g00220.1.sm.mkhc, Zpz_sc01185.1.g00150.1.am.mk, Zpz_sc00041.1.g00380.1.am.mkhc, Zpz_sc00254.1.g00160.1.sm.mk, Zpz_sc00757.1.g00010.1.sm.mk, Zpz_sc00899.1.g00090.1.sm.mkhc, Zpz_sc01460.1.g00110.1.am.mk, Zpz_sc00127.1.g00260.1.am.mk, Zpz_sc01261.1.g00030.1.am.mk, Zpz_sc00496.1.g00210.1.sm.mk, Zpz_sc02648.1.g00040.1.sm.mkhc, Zpz_sc00029.1.g00100.1.am.mkhc,
Zpz_sc00088.1.g00210.1.am.mkhc, Zpz_sc01165.1.g00210.1.sm.mk, Zpz_sc01460.1.g00070.1.am.mk, Zpz_sc00568.1.g00210.1.am.mk, Zpz_sc00028.1.g00470.1.am.mk, Zpz_sc01478.1.g00010.1.sm.mkhc, Zpz_sc01577.1.g00120.1.am.mk, Zpz_sc00907.1.g00100.1.sm.mk, Zpz_sc01652.1.g00150.1.am.mkhc, Zpz_sc02578.1.g00030.1.am.mk, Zpz_sc08614.1.g00010.1.am.mk, Zpz_sc00189.1.g00040.1.sm.mkhc, Zpz_sc01791.1.g00030.1.sm.mkhc, Zpz_sc02215.1.g00020.1.sm.mkhc, Zpz_sc04215.1.g00010.1.am.mk, Zpz_sc00270.1.g00070.1.sm.mk, Zpz_sc00886.1.g00030.1.sm.mk, Zpz_sc04285.1.g00020.1.am.mkhc, Zpz_sc02456.1.g00100.1.am.mk, Zpz_sc02164.1.g00010.1.am.mk, Zpz_sc01133.1.g00120.1.am.mk, Zpz_sc04785.1.g00010.1.sm.mkhc, Zpz_sc01337.1.g00170.1.am.mk, Zpz_sc01920.1.g00070.1.sm.mk, Zpz_sc01477.1.g00030.1.am.mk,
Zpz_sc01673.1.g00070.1.am.mk, Zpz_sc00004.1.g00480.1.sm.mkhc, Zpz_sc03829.1.g00010.1.sm.mk, Zpz_sc02945.1.g00030.1.sm.mk, Zpz_sc00140.1.g00420.1.am.mk, Zpz_sc02292.1.g00020.1.am.mk, Zpz_sc00985.1.g00150.1.am.mk, Zpz_sc03757.1.g00030.1.am.mk, Zpz_sc04252.1.g00010.1.am.mk, Zpz_sc04158.1.g00020.1.am.mk, Zpz_sc01466.1.g00050.1.sm.mk, Zpz_sc01384.1.g00150.1.sm.mk, Zpz_sc03129.1.g00010.1.am.mk, Zpz_sc00209.1.g00410.1.sm.mk, Zpz_sc02512.1.g00030.1.sm.mkhc, Zpz_sc00333.1.g00020.1.am.mk, Zpz_sc02723.1.g00040.1.am.mk, Zpz_sc05093.1.g00010.1.am.mk, Zpz_sc00744.1.g00080.1.am.mkhc, Zpz_sc01449.1.g00110.1.am.mk, Zpz_sc01937.1.g00080.1.am.mk, Zpz_sc03042.1.g00010.1.am.mk, Zpz_sc06929.1.g00010.1.am.mk, Zpz_sc05830.1.g00030.1.am.mk, Zpz_sc04191.1.g00060.1.am.mk,
Zpz_sc00522.1.g00270.1.sm.mk, Zpz_sc00377.1.g00320.1.am.mk, Zpz_sc01917.1.g00040.1.am.mk, Zpz_sc00974.1.g00030.1.am.mk, Zpz_sc00395.1.g00190.1.sm.mkhc, Zpz_sc00286.1.g00110.1.am.mkhc, Zpz_sc01201.1.g00200.1.sm.mkhc, Zpz_sc01696.1.g00170.1.sm.mk, Zpz_sc01990.1.g00070.1.am.mkhc, Zpz_sc00947.1.g00040.1.am.mk, Zpz_sc01779.1.g00160.1.sm.mk, Zpz_sc05425.1.g00010.1.am.mk, Zpz_sc10407.1.g00010.1.am.mk, Zpz_sc00040.1.g00260.1.am.mk, Zpz_sc00094.1.g00310.1.sm.mk, Zpz_sc00174.1.g00440.1.sm.mkhc, Zpz_sc01846.1.g00180.1.sm.mkhc, Zpz_sc00018.1.g00380.1.am.mk, Zpz_sc02121.1.g00110.1.sm.mk, Zpz_sc00366.1.g00280.1.am.mk, Zpz_sc03852.1.g00030.1.sm.mk, Zpz_sc03501.1.g00080.1.sm.mk, Zpz_sc03342.1.g00050.1.am.mk, Zpz_sc00258.1.g00080.1.sm.mk, Zpz_sc03632.1.g00010.1.sm.mkhc,
Zpz_sc03167.1.g00040.1.am.mk, Zpz_sc01104.1.g00090.1.sm.mkhc, Zpz_sc04903.1.g00050.1.am.mk, Zpz_sc00055.1.g00660.1.am.mkhc, Zpz_sc02601.1.g00030.1.am.mk, Zpz_sc00316.1.g00350.1.am.mk, Zpz_sc02426.1.g00040.1.sm.mkhc, Zpz_sc00040.1.g00240.1.sm.mk, Zpz_sc00906.1.g00130.1.sm.mkhc, Zpz_sc00940.1.g00090.1.sm.mkhc, Zpz_sc01942.1.g00140.1.sm.mkhc, Zpz_sc01944.1.g00060.1.sm.mk, Zpz_sc04224.1.g00040.1.sm.mkhc, Zpz_sc00625.1.g00060.1.am.mk, Zpz_sc00094.1.g00090.1.sm.mk, Zpz_sc00284.1.g00260.1.am.mk, Zpz_sc02515.1.g00080.1.am.mk, Zpz_sc02132.1.g00100.1.sm.mkhc, Zpz_sc00127.1.g00270.1.am.mk, Zpz_sc03777.1.g00030.1.sm.mk, Zpz_sc01427.1.g00050.1.am.mk, Zpz_sc00046.1.g00060.1.am.mk, Zpz_sc00830.1.g00070.1.am.mk, Zpz_sc04509.1.g00030.1.am.mk, Zpz_sc01862.1.g00170.1.am.mkhc
